# Cell cycle organisation > mitosis and meiosis > chromosome segregation > microtubule destabilizing motor protein (Kinesin-13)

Organism: Chlamydomonas reinhardtii
Source: MapMan bin assignment (PLAZA 5.0)

Genes assigned to this bin (1):
- CHLRE_09g386700v5 (uncharacterized protein)

Identifier: 13.3.2.4
Parent bin: Cell cycle organisation > mitosis and meiosis > chromosome segregation
